Organism: Homo sapiens

Predicted complexes listed under this subunit:
- BRCA2, [this subunit], PALB2, C14orf93 [hu.MAP3]

Subunit: MORF4L2